Organism: Streptomyces glaucescens. Proteins placed by automatic annotation (unreviewed entries).

Member: assimilatory sulfite reductase (ferredoxin) (EC 1.8.7.1). Genes: nasB (SGLAU_11360, A0A089X540)
  hydrogen sulfide + 6 oxidized [2Fe-2S]-[ferredoxin] + 3 H2O = sulfite + 6 reduced [2Fe-2S]-[ferredoxin] + 7 H(+) [RHEA:23132]

Pathway: nitrate reduction (assimilation) (nitrogen metabolism) in Streptomyces glaucescens.
